EMBL GEMs Paenibacillus dendritiformis C454: Reactions with no subsystem
Organism: Paenibacillus dendritiformis C454
18 reactions and 15 genes.

reaction | equation | compartment | EC | gene rule | PMID
3 hydroxyacyl CoA dehydratase  3 hydroxydodecanoyl CoA | (S)-3-Hydroxydodecanoyl-CoA <=> H2O + Trans Dodec 2 enoyl CoA | cytosol | - | WP_006677947.1 | -
NAD(P)H-flavin oxidoreductase | Reduced FMN + Nicotinamide adenine dinucleotide phosphate => FMN + H+ + Nicotinamide adenine dinucleotide phosphate - reduced | cytosol | 1.5.1.39 | WP_006678517.1 or WP_040732194.1 | -
Glutathione peroxidase | Oxidized glutathione + 2 H2O <=> 2 Reduced glutathione + Hydrogen peroxide | extracellular space | - | WP_006678756.1 | -
3 hydroxyacyl CoA dehydrogenase  acetoacetyl CoA | Acetoacetyl-CoA + H+ + Nicotinamide adenine dinucleotide - reduced <=> Nicotinamide adenine dinucleotide + S 3 Hydroxybutyryl CoA | cytosol | - | WP_006675271.1 | -
3 hydroxyacyl CoA dehydratase  3 hydroxybutanoyl CoA | S 3 Hydroxybutyryl CoA <=> Crotonoyl-CoA + H2O | cytosol | - | WP_006677947.1 | -
Hydroxymethylglutaryl CoA synthase (ir) | Acetoacetyl-CoA + Acetyl-CoA + H2O => Coenzyme A + H+ + Hydroxymethylglutaryl CoA | cytosol | 2.3.3.10 | - | -
IMP cyclohydrolase | 5-Formamido-1-(5-phospho-D-ribosyl)imidazole-4-carboxamide => H2O + IMP | cytosol | 3.5.4.10 | WP_006678231.1 | -
Acetohydroxy acid isomeroreductase | (S)-2-Acetolactate + H+ + Nicotinamide adenine dinucleotide phosphate - reduced => (R)-2,3-Dihydroxy-3-methylbutanoate + Nicotinamide adenine dinucleotide phosphate | cytosol | 1.1.1.86 | WP_006677975.1 | -
Methylmalonate semialdehyde dehydrogenase | Coenzyme A + Nicotinamide adenine dinucleotide + 2R 2 Methyl 3 oxopropanoate => CO2 + Nicotinamide adenine dinucleotide - reduced + Propanoyl-CoA | cytosol | - | WP_006676880.1 | -
Nicotinate phosphoribosyltransferase | Nicotinate D-ribonucleotide + Diphosphate <=> H+ + Nicotinate + 5-Phospho-alpha-D-ribose 1-diphosphate | cytosol | - | WP_006679285.1 | -
Phosphoglycerate kinase | 3-Phospho-D-glyceroyl phosphate + ADP <=> 3-Phospho-D-glycerate + ATP | cytosol | - | WP_006679165.1 | -
Phosphoglycerate mutase | 3-Phospho-D-glycerate <=> D-Glycerate 2-phosphate | cytosol | 5.4.2.12 | WP_006679167.1 or WP_006679626.1 | -
SCYSSL | 2 Reduced glutathione + S-Sulfo-L-cysteine <=> L-Cysteine + Oxidized glutathione + H+ + Sulfite | cytosol | - | - | -
Cysteine lyase (nadph) | L-Cysteine + H+ + Nicotinamide adenine dinucleotide phosphate - reduced => L-Alanine + Hydrogen sulfide + Nicotinamide adenine dinucleotide phosphate | cytosol | - | WP_006678732.1 | -
Biomass reaction | 0.000215957 10-Formyltetrahydrofolate + 0.497466 L-Alanine + 0.000215957 S-Adenosyl-L-methionine + 0.286451 L-Arginine + 0.233442 L-Asparagine + 0.233442 L-Aspartate + 52.4155 ATP + 0.00504062 Calcium + 0.00504062 Chloride + 0.000557809 Coenzyme A + 9.68419e-05 Co2+ + 0.129292 CTP + 0.000686609 Cu2+ + 0.0886878 L-Cysteine + 0.0253397 DATP + 0.0261638 DCTP + 0.0261638 DGTP + 0.0253397 DTTP + 0.000215957 Flavin adenine dinucleotide oxidized + 0.00650293 Fe2+ + 0.00756142 Fe3+ + 0.254849 L-Glutamine + 0.254849 L-Glutamate + 0.59329 Glycine + 0.208303 GTP + 47.0666 H2O + 0.0917461 L-Histidine + 0.281354 L-Isoleucine + 0.189029 Potassium + 0.436303 L-Leucine + 0.332324 L-Lysine + 0.148832 L-Methionine + 0.00840103 Magnesium + 0.000215957 5,10-Methylenetetrahydrofolate + 0.000669178 Mn2+ + 9.68419e-05 Menaquinol 8 + 0.00177318 Nicotinamide adenine dinucleotide + 0.000432883 Nicotinamide adenine dinucleotide phosphate + 0.179414 L-Phenylalanine + 0.214074 L-Proline + 0.000215957 Pyridoxal 5'-phosphate + 0.000215957 Riboflavin + 0.208977 L-Serine + 0.004201 Sulfate + 0.000215957 5,6,7,8-Tetrahydrofolate + 0.000215957 Thiamine diphosphate + 0.245675 L-Threonine + 0.0550478 L-Tryptophan + 0.133541 L-Tyrosine + 0.0968419 Undecaprenyl-diphospho-N-acetylmuramoyl-(N-acetylglucosamine)-L-ala-D-glu-meso-2,6-diaminopimeloyl-D-ala-D-ala + 0.139553 UTP + 0.409798 L-Valine + 0.000330231 Zinc => 52.2462 ADP + 52.2462 H+ + 52.242 Phosphate + 0.749462 Diphosphate | cytosol | - | - | -
O succinylhomoserine lyase  L cysteine | L-Cysteine + O-Succinyl-L-homoserine => H+ + Succinate + L Cystathionine | cytosol | - | WP_006677452.1 | -
Cystathionine g lyase | H2O + L Cystathionine => 2-Oxobutanoate + L-Cysteine + Ammonium | cytosol | - | WP_006677451.1 | -
Cystathionine b lyase | H2O + L Cystathionine => L-Homocysteine + Ammonium + Pyruvate | cytosol | - | WP_006677451.1 | -